A KEGG organism pathway
Organism: Athene cunicularia (burrowing owl) (Eukaryotes > Animals > Birds > Strigiformes)
The steps and any description are KEGG's general ones. This genome's genes are matched to them by orthology.
Only part of this genome's gene assignments is listed here.

[Interactions and regulation (reference wiring, genes placed by orthology)]
- Cobamide coenzyme activates MMUT.
- Cobamide coenzyme binds MMAA.
- MMAA binds MMUT.
- CBLIF binds Cyanocobalamin/Methylcobalamin/Cobamide coenzyme.
- TCN2 binds Cyanocobalamin/Methylcobalamin/Cobamide coenzyme.
- TCN2 dissociates from Cyanocobalamin/Methylcobalamin/Cobamide coenzyme.
- Hydroxocobalamin/Cyanocobalamin/Methylcobalamin activates MMACHC by binding.
- Cob(II)alamin binds MMADHC.
- Cob(II)alamin activates MMADHC by binding.
- MMADHC changes state to Cob(II)alamin.
- [Methionine synthase]-cob(II)alamin activates MTRR by binding.

[Genes]
- MTR (113478198): 5-methyltetrahydrofolate--homocysteine methyltransferase [K00548; EC 2.1.1.13]
- MTRR (113476799): methionine synthase reductase [K00597; EC 1.16.1.8]
- MMUT (113478471): methylmalonyl-CoA mutase [K01847; EC 5.4.99.2]
- ABCD4 (113480758): ATP-binding cassette sub-family D member 4 isoform X1 [K05678; EC 7.6.2.8]
- MMAA (113490482): GTPase [K07588; EC 3.6.5.-]
- PRDX1 (113482956): peroxiredoxin 1 [K13279; EC 1.11.1.24]
- CBLIF (113481065): gastric intrinsic factor [K14615]
- LMBRD1 (113478304): probable lysosomal cobalamin transporter [K14617]
- MMACHC (113482722): cyanocobalamin reductase (cyanide-eliminating) / alkylcobalamin dealkylase [K14618; EC 1.16.1.6, 2.5.1.151]
- TCN2 (113486168): transcobalamin-2 [K14619]
- ZNF143 (113481343): zinc finger protein 143/76 [K20828]
- MMADHC (113482248): cobalamin trafficking protein CblD [K26006]

The pathway described above: Cobalamin transport and metabolism - Athene cunicularia (burrowing owl)
KEGG pathway acun04980
Class: Organismal Systems > Digestive system
